One subsystem of AGORA2 Enhydrobacter aerosaccus ATCC 27094, a genome-scale metabolic model of Enhydrobacter aerosaccus ATCC 27094, version 2.01: 8 reactions and 11 genes.

1. Ferrochelatase, Cytosol
   Fe2+ + Protoporphyrin → 2 proton + Protoheme  (cytosol)
   Genes: Enhydrobacter_aerosaccus_ATCC_27094__.RAST.CDS.1861

2. Heme O synthase, EC 2.5.1.-
   Farnesyl diphosphate + Water + Protoheme → Heme O + Diphosphate  (cytosol)
   Genes: Enhydrobacter_aerosaccus_ATCC_27094__.RAST.CDS.3827

3. glutamate-1-semialdehyde aminotransferase, EC 5.4.3.8
   L-Glutamate 1-semialdehyde ⇌ 5-Amino-4-oxopentanoate  (cytosol)
   Genes: Enhydrobacter_aerosaccus_ATCC_27094__.RAST.CDS.3633 or Enhydrobacter_aerosaccus_ATCC_27094__.RAST.CDS.5749 or Enhydrobacter_aerosaccus_ATCC_27094__.RAST.CDS.2664 or Enhydrobacter_aerosaccus_ATCC_27094__.RAST.CDS.1999 or Enhydrobacter_aerosaccus_ATCC_27094__.RAST.CDS.6411

4. Porphobilinogen Synthase, EC 4.2.1.24
   2 5-Amino-4-oxopentanoate → 2 Water + proton + Porphobilinogen  (cytosol)
   Genes: Enhydrobacter_aerosaccus_ATCC_27094__.RAST.CDS.5085

5. Hydroxymethylbilane Synthase, EC 2.5.1.61, 4.3.1.8
   Water + 4 Porphobilinogen → Hydroxymethylbilane + 4 Ammonium  (cytosol)
   Genes: Enhydrobacter_aerosaccus_ATCC_27094__.RAST.CDS.384

6. Uroporphyrinogen Decarboxylase (Uroporphyrinogen Iii), EC 4.1.1.37
   4 proton + Uroporphyrinogen III → 4 Carbon dioxide + Coproporphyrinogen III  (cytosol)
   Genes: Enhydrobacter_aerosaccus_ATCC_27094__.RAST.CDS.1860

7. Coproporphyrinogen Oxidase (O2 Required), EC 1.3.3.3
   Coproporphyrinogen III + 2 proton + O2 → 2 Carbon dioxide + 2 Water + Protoporphyrinogen IX  (cytosol)
   Genes: Enhydrobacter_aerosaccus_ATCC_27094__.RAST.CDS.2817

8. uroporphyrinogen decarboxylase (uroporphyrinogen I), EC 4.1.1.37
   UroporphyrinogenI + 4 proton → 4 Carbon dioxide + Coproporphyrinogen I  (cytosol)
   Genes: Enhydrobacter_aerosaccus_ATCC_27094__.RAST.CDS.1860

Subsystem: Heme synthesis